Organism: Cenchrus purpureus
Source: MapMan bin assignment (PLAZA 5.0)

Genes assigned to this bin (2):
- GWHGAORA055514
- GWHGAORA027128

MapMan bin: Photosynthesis > photophosphorylation > ATP synthase complex > membrane CF0 subcomplex > subunit b_
Identifier: 1.1.9.1.3
Parent bin: Photosynthesis > photophosphorylation > ATP synthase complex > membrane CF0 subcomplex
